EMBL GEMs Virgibacillus alimentarius J18T: Cysteine Metabolism
Organism: Virgibacillus alimentarius J18T
10 reactions and 11 genes.
The model file names no subsystems; reactions are grouped by the subsystem or pathway that their identifiers have in BiGG, VMH, KEGG or MetaCyc, so a group may be only a fragment of its pathway.

reaction | equation | compartment | EC | gene rule | PMID
Alanyl aminopeptidase (cys-gly) | Cys-Gly + H2O -> L-Cysteine + Glycine | cytosol | 3.4.13.18 | WP_029266356.1 or WP_029269205.1 | -
Cysteine synthase  Thiosulfate | O-Acetyl-L-serine + Reduced thioredoxin + Thiosulfate <-> Acetate + L-Cysteine + H+ + Sulfite + Oxidized thioredoxin | cytosol | 2.5.1.47, 2.5.1.49, 4.2.99.8 | WP_029268309.1 | -
Cysteine Desulfhydrase | L-Cysteine + H2O -> Hydrogen sulfide + Ammonium + Pyruvate | cytosol | 4.4.1.8 | WP_029266717.1 | -
Cysteine synthase | O-Acetyl-L-serine + Hydrogen sulfide -> Acetate + L-Cysteine + H+ | cytosol | 2.5.1.65 | WP_029266721.1 or WP_029271176.1 | -
Cysteine desulfurase | L-Cysteine -> L-Alanine + Sulfur | cytosol | - | WP_029269205.1 | -
Cysteine transaminase | 2-Oxoglutarate + L-Cysteine <-> L-Glutamate + Mercaptopyruvate | cytosol | 2.6.1.3 | WP_029268670.1 | -
Cysteine synthase | O-Acetyl-L-serine + Hydrogen sulfide -> Acetate + L-Cysteine | cytosol | 2.5.1.47, 2.5.1.65 | WP_029268309.1 | -
Sulfate adenyltransferase | ATP + GTP + H2O + Sulfate -> Adenosine 5'-phosphosulfate + GDP + Phosphate + Diphosphate | cytosol | 2.7.7.4 | WP_029266920.1 | -
Serine O-acetyltransferase | Acetyl-CoA + L-Serine <-> O-Acetyl-L-serine + CoA | cytosol | 2.3.1.30 | WP_029267993.1 or WP_038220914.1 | -
O-acetyl-L-serine sulfhydrylase | O-Acetyl-L-serine + Thiosulfate -> Acetate + S-Sulfo-L-cysteine | cytosol | 2.5.1.47 | WP_029268309.1 or WP_029269749.1 | -